Organism: Homo sapiens

Components:
FZD7 (Frizzled-7, UniProt O75084)
ADGRG6 (Adhesion G protein-coupled receptor G6, UniProt Q86SQ4)

hu.MAP: huMAP3_06854.1
Evidence: machine learning method evidence used in automatic assertion (ECO:0008004)

Complex: Predicted complex ADGRG6-FZD7
Complex Portal accession: CPX-18367